A KEGG organism pathway
Organism: Dasypus novemcinctus (nine-banded armadillo) (Eukaryotes > Animals > Mammals > other Eutheria)
Projected from a reference pathway through KEGG orthologs, so not all of it need apply to this organism.

Interactions and regulation (reference wiring, genes placed by orthology)
CD46/105745149 [CD46] binds MSN.
RIGI activates 101422140 [MAVS].
101422140 [MAVS] activates TRAF3 and CHUK/IKBKB/IKBKG.
TRAF3 activates the complex of IKBKE + TBK1.
The complex of IKBKE + TBK1 activates IRF3 by phosphorylation.
IRF3 induces expression of 101418868 [IFNA] group (101418868 [IFNA], 101419317 [IFNA], 101419758 [IFNA], 101425111 [IFNA], 101432987 [IFNA], 101447879 [IFNA]) and IFNB1.
CHUK/IKBKB/IKBKG activates NFKBIB/NFKBIA.
IFIH1 activates 101422140 [MAVS].
NFKB1/RELA induces expression of 101418868 [IFNA] group and IFNB1.
TLR2/TLR4 activates MYD88.
MYD88 activates IRAK1/IRAK4.
IRAK1/IRAK4 activates TRAF6.
TRAF6 activates the complex of MAP3K7 + TAB2.
The complex of MAP3K7 + TAB2 activates CHUK/IKBKB/IKBKG by phosphorylation.
The complex of MAP3K7 + TAB2 indirectly activates MAPK10/MAPK8/MAPK9.
MAPK10/MAPK8/MAPK9 activates JUN/FOS.
JUN/FOS induces expression of IL1A/IL1B, IL6/101429481 [IL6] and IL12A/IL12B.
TLR7/TWF2 activates MYD88.
IRAK1/IRAK4 activates IRF7.
IRF7 induces expression of 101418868 [IFNA] group and IFNB1.
IFNB1 group (IFNB1, 101418868 [IFNA], 101419317 [IFNA], 101419758 [IFNA], 101425111 [IFNA], 101432987 [IFNA], 101447879 [IFNA]) activates IFNAR1/IFNAR2.
IFNAR1/IFNAR2 binds JAK1/TYK2.
JAK1/TYK2 activates STAT1/STAT2 by phosphorylation.
STAT1/STAT2 binds IRF9.
IRF9 induces expression of OAS1, ADAR, MX1 and EIF2AK2.
RACK1 binds IFNAR1/IFNAR2 and STAT1/STAT2.
TNFAIP3 inhibits TRAF6.
NFKB1/RELA induces expression of IL1A/IL1B, IL6/101429481 [IL6] and IL12A/IL12B.
EIF2AK2 phosphorylates EIF2S1.
FASLG activates FAS.
FAS activates FADD.
FADD activates CASP8.
CASP8 activates CASP3 and BID.
BID activates BAX and BAK1.
RCHY1 inhibits TP53 by ubiquitination.
TP73 induces expression of BBC3.
TRADD activates FADD.
BAD inhibits BCL2 and BCL2L1.
BCL2 inhibits BAX and BAK1.
CYCS group (CYCS, 101413908 [CYC], 101416149 [CYC], 101433110 [CYC], 101442884 [CYC], 111759729 [CYC], 111763660 [CYC], 111764560 [CYC]) activates CASP9.
CASP9 activates CASP3.
APAF1 activates CASP9.
CDKN1B inhibits the complex of CCND1 group (CCND1, CCND2, CCND3, CCNE1, CCNE2) + CDK4/CDK6/CDK2.
IL2 activates IL2RA/IL2RB/IL2RG.
IL2RA/IL2RB/IL2RG binds JAK1/JAK3.
JAK1/JAK3 activates STAT3/STAT5A/STAT5B by phosphorylation.
CD28 indirectly activates PIK3R3 group (PIK3R3, PIK3R2, PIK3R1, PIK3CB, PIK3CD, PIK3CA).
PIK3R3 group activates Phosphatidylinositol-3,4,5-trisphosphate.
Phosphatidylinositol-3,4,5-trisphosphate activates AKT2/AKT3/AKT1.
AKT2/AKT3/AKT1 inhibits GSK3B by phosphorylation.
CBLB inhibits PIK3R3 group by ubiquitination.
SLAMF1 inhibits and represses expression of IL12A/IL12B.
FCGR2B inhibits and represses expression of IL12A/IL12B.

Genes
PIK3CB (101426945): phosphatidylinositol 4,5-bisphosphate 3-kinase catalytic subunit beta isoform [K00922; EC 2.7.1.153]
PIK3CD (101443761): phosphatidylinositol 4,5-bisphosphate 3-kinase catalytic subunit delta isoform isoform X1 [K00922; EC 2.7.1.153]
PIK3CA (101444276): phosphatidylinositol 4,5-bisphosphate 3-kinase catalytic subunit alpha isoform [K00922; EC 2.7.1.153]
APAF1 (101432735): apoptotic protease-activating factor 1 isoform X2 [K02084]
CDK4 (101416305): cyclin-dependent kinase 4 [K02089; EC 2.7.11.22]
CDK6 (101429916): cyclin-dependent kinase 6 [K02091; EC 2.7.11.22]
BAD (101414407): bcl2-associated agonist of cell death [K02158]
BAX (101432154): apoptosis regulator BAX [K02159]
BCL2 (101445333): apoptosis regulator Bcl-2 isoform X1 [K02161]
CASP3 (101441936): caspase-3 isoform X1 [K02187; EC 3.4.22.56]
CDK2 (101413678): cyclin-dependent kinase 2 [K02206; EC 2.7.11.22]
FADD (101415698): FAS-associated death domain protein [K02373]
NFKB1 (101437556): LOW QUALITY PROTEIN: nuclear factor NF-kappa-B p105 subunit [K02580]
NFKBIB (101425701): NF-kappa-B inhibitor beta [K02581]
PIK3R3 (101423744): phosphatidylinositol 3-kinase regulatory subunit gamma [K02649]
PIK3R2 (101433347): phosphatidylinositol 3-kinase regulatory subunit beta [K02649]
PIK3R1 (101435351): phosphatidylinositol 3-kinase regulatory subunit alpha isoform X1 [K02649]
GSK3B (101417330): glycogen synthase kinase-3 beta isoform X1 [K03083; EC 2.7.11.26]
CSNK2A1 (101413366): casein kinase II subunit alpha [K03097; EC 2.7.11.1]
CSNK2A2 (101423354): casein kinase II subunit alpha' [K03097; EC 2.7.11.1]
CSNK2B (101438650): casein kinase II subunit beta [K03115]
TRADD (101428737): tumor necrosis factor receptor type 1-associated DEATH domain protein [K03171]
TRAF3 (101437632): TNF receptor-associated factor 3 [K03174]
TRAF6 (101438500): TNF receptor-associated factor 6 [K03175; EC 2.3.2.27]
EIF2S1 (101421250): eukaryotic translation initiation factor 2 subunit 1 [K03237]
EIF3H (101413300): translation initiation factor 3 subunit H [K03247]
101434631: translation initiation factor 3 subunit H [K03247]
HSPA8 (101411149): heat shock cognate 71 kDa protein [K03283]
HSPA6 (101414850): heat shock 70 kDa protein 6 [K03283]
101419752: heat shock-related 70 kDa protein 2-like [K03283]
101420025: heat shock 70 kDa protein 1-like [K03283]
CD46 (101431910): membrane cofactor protein isoform X1 [K04007]
105745149: membrane cofactor protein-like [K04007]
FOS (101431782): proto-oncogene c-Fos [K04379]
IL1A (101441434): interleukin-1 alpha isoform X1 [K04383]
FASLG (101417353): tumor necrosis factor ligand superfamily member 6 [K04389]
FAS (101413233): tumor necrosis factor receptor superfamily member 6 isoform X1 [K04390]
CASP8 (101432853): caspase-8 [K04398; EC 3.4.22.61]
CASP9 (101432519): caspase-9 [K04399; EC 3.4.22.62]
TAB2 (101447376): TGF-beta-activated kinase 1 and MAP3K7-binding protein 2 isoform X1 [K04404]
MAP3K7 (101416090): mitogen-activated protein kinase kinase kinase 7 isoform X1 [K04427; EC 2.7.11.25]
MAPK10 (101416102): mitogen-activated protein kinase 10 isoform X1 [K04440; EC 2.7.11.24]
MAPK8 (101421932): mitogen-activated protein kinase 8 isoform X1 [K04440; EC 2.7.11.24]
MAPK9 (101423710): mitogen-activated protein kinase 9 [K04440; EC 2.7.11.24]
JUN (101412001): transcription factor AP-1 [K04448]
TP53 (101416069): cellular tumor antigen p53 [K04451]
AKT2 (101419022): RAC-beta serine/threonine-protein kinase isoform X1 [K04456; EC 2.7.11.1]
AKT3 (101428799): RAC-gamma serine/threonine-protein kinase isoform X1 [K04456; EC 2.7.11.1]
AKT1 (101445813): RAC-alpha serine/threonine-protein kinase [K04456; EC 2.7.11.1]
CHUK (101429772): inhibitor of nuclear factor kappa-B kinase subunit alpha isoform X1 [K04467; EC 2.7.11.10]
CCND1 (101420648): G1/S-specific cyclin-D1 [K04503]
IL1B (101445167): interleukin-1 beta [K04519]
BCL2L1 (101427892): bcl-2-like protein 1 isoform X1 [K04570]
STAT3 (101444225): signal transducer and activator of transcription 3 isoform X1 [K04692]
IRF9 (101445939): interferon regulatory factor 9 [K04693]
BID (101438266): BH3-interacting domain death agonist isoform X1 [K04726]
MYD88 (101431630): LOW QUALITY PROTEIN: myeloid differentiation primary response protein MyD88 [K04729]
IRAK1 (101419116): interleukin-1 receptor-associated kinase 1 [K04730; EC 2.7.11.1]
IRAK4 (101411653): interleukin-1 receptor-associated kinase 4 isoform X1 [K04733; EC 2.7.11.1]
NFKBIA (101412730): LOW QUALITY PROTEIN: NF-kappa-B inhibitor alpha [K04734]
RELA (101417885): transcription factor p65 [K04735]
IL2RA (101410814): interleukin-2 receptor subunit alpha [K05068]
IL2RB (101440447): interleukin-2 receptor subunit beta [K05069]
IL2RG (101437298): cytokine receptor common subunit gamma isoform X1 [K05070]
IFNAR1 (101425952): interferon alpha/beta receptor 1 [K05130]
IFNAR2 (101426836): interferon alpha/beta receptor 2 isoform X1 [K05131]
TLR7 (101433863): toll-like receptor 7 [K05404]
101429481: interleukin 6 [K05405]
IL6 (101443963): interleukin-6 [K05405]
IL12A (101425226): LOW QUALITY PROTEIN: interleukin-12 subunit alpha [K05406]
TBK1 (101429820): serine/threonine-protein kinase TBK1 [K05410; EC 2.7.11.10]
IRF3 (101415954): interferon regulatory factor 3 [K05411]
101418868: interferon alpha [K05414]
101419317: interferon alpha [K05414]
101419758: interferon alpha [K05414]
101425111: interferon alpha [K05414]
101432987: interferon alpha [K05414]
101447879: interferon alpha [K05414]
IFNB1 (101410923): interferon beta [K05415]
IL12B (101432053): interleukin-12 subunit beta [K05425]
IL2 (101413757): interleukin-2 precursor [K05429]
MSN (101423829): moesin [K05763]
CD3D (101413471): T-cell surface glycoprotein CD3 delta chain [K06450]
CD3E (101421796): T-cell surface glycoprotein CD3 epsilon chain [K06451]
CD3G (101412450): T-cell surface glycoprotein CD3 gamma chain isoform X1 [K06452]
CD28 (101415501): T-cell-specific surface glycoprotein CD28 [K06470]
SLAMF1 (101432011): signaling lymphocytic activation molecule family member 1 [K06536]
101437275: CD209 antigen-like protein C [K06563]
CD209 (101437713): CD209 antigen [K06563]
CDKN1B (101424995): cyclin-dependent kinase inhibitor 1B [K06624]
CCNE1 (101411174): G1/S-specific cyclin-E1 [K06626]
CCNE2 (101440851): G1/S-specific cyclin-E2 [K06626]
IKBKB (101411204): inhibitor of nuclear factor kappa-B kinase subunit beta isoform X1 [K07209; EC 2.7.11.10]
IKBKG (101439489): NF-kappa-B essential modulator isoform X1 [K07210]
IKBKE (101413159): inhibitor of nuclear factor kappa-B kinase subunit epsilon isoform X1 [K07211; EC 2.7.11.10]
RAB9A (101426692): ras-related protein Rab-9A [K07899]
RAB9B (101429331): ras-related protein Rab-9B [K07900]
CYCS (101413106): cytochrome c [K08738]
101413908: cytochrome c [K08738]
101416149: cytochrome c [K08738]
101433110: cytochrome c [K08738]
101442884: cytochrome c [K08738]
111759729: cytochrome c [K08738]
111763660: cytochrome c [K08738]
111764560: cytochrome c [K08738]
IRF7 (101422123): interferon regulatory factor 7 [K09447]
BBC3 (101443069): bcl-2-binding component 3 [K10132]
RCHY1 (101429895): RING finger and CHY zinc finger domain-containing protein 1 [K10144; EC 2.3.2.27]
TP73 (101442984): tumor protein p73-like [K10148]
CCND2 (101443494): G1/S-specific cyclin-D2 [K10151]
CCND3 (101427751): G1/S-specific cyclin-D3 isoform X1 [K10152]
TLR2 (101421345): toll-like receptor 2 [K10159]
TLR4 (101436464): toll-like receptor 4 [K10160]
TWF2 (101415381): toll-like receptor 9 isoform X3 [K10161]
JAK1 (101432776): LOW QUALITY PROTEIN: tyrosine-protein kinase JAK1 [K11217; EC 2.7.10.2]
JAK3 (101430345): Janus kinase 3 [K11218; EC 2.7.10.2]
TYK2 (101428688): LOW QUALITY PROTEIN: non-receptor tyrosine-protein kinase TYK2 [K11219; EC 2.7.10.2]
STAT1 (101436399): signal transducer and activator of transcription 1-alpha/beta [K11220]
STAT2 (101423495): signal transducer and activator of transcription 2 [K11221]
STAT5A (101443775): signal transducer and activator of transcription 5A isoform X2 [K11223]
STAT5B (101419007): signal transducer and activator of transcription 5B [K11224]
TNFAIP3 (101441990): tumor necrosis factor alpha-induced protein 3 [K11859; EC 3.4.19.12]
FCGR2B (101417741): low affinity immunoglobulin gamma Fc region receptor II-b [K12560]
RIGI (101411955): LOW QUALITY PROTEIN: probable ATP-dependent RNA helicase DDX58 [K12646; EC 5.6.2.6]
IFIH1 (101415870): interferon-induced helicase C domain-containing protein 1 isoform X1 [K12647; EC 5.6.2.6]
101422140: mitochondrial antiviral-signaling protein [K12648]
ADAR (101424153): double-stranded RNA-specific adenosine deaminase isoform X4 [K12968; EC 3.5.4.37]
BAK1 (101426878): bcl-2 homologous antagonist/killer [K14021]
OAS1 (101434635): 2'-5'-oligoadenylate synthase 1 [K14216; EC 2.7.7.84]
RACK1 (101439644): guanine nucleotide-binding protein subunit beta-2-like 1 protein [K14753]
MX1 (101420557): interferon-induced GTP-binding protein Mx1 [K14754]
EIF2AK2 (101427484): interferon-induced, double-stranded RNA-activated protein kinase [K16195; EC 2.7.11.1]
CBLB (101418752): E3 ubiquitin-protein ligase CBL-B isoform X2 [K22517; EC 2.3.2.27]

The pathway described above: Measles - Dasypus novemcinctus (nine-banded armadillo)
KEGG pathway dnm05162
Class: Human Diseases > Infectious disease: viral
